MapMan bin: Solute transport > channels > mechanosensitive cation channel (MCA)
Species: Oryza brachyantha
Database: MapMan bin assignment (PLAZA 5.0)
Identifier: 24.3.6
Parent bin: Solute transport > channels

Genes assigned to this bin (1):
- OB03G14350
